# Integrated stress response (ISR) signaling pathway - Polynucleobacter arcticus
KEGG pathway pard04156
Organism: Polynucleobacter arcticus (Prokaryotes > Bacteria > Betaproteobacteria > Polynucleobacter)
Projected from a reference pathway through KEGG orthologs, so not all of it need apply to this organism.
Class: Cellular Processes > Cell growth and death

[Genes]
- DN92_09460: molecular chaperone HtpG [K04079]
- DN92_07420: tRNA-Met [K14230]
- DN92_08810: tRNA-Met [K14230]
- DN92_09405: tRNA-Met [K14230]
- DN92_09115: molecular chaperone DnaK [K04043]
- groL (DN92_09270): chaperonin GroEL [K04077; EC 5.6.1.7]
